Organism: Vibrio pectenicida. Proteins placed by automatic annotation (unreviewed entries).

Sub-pathway: acetyl-CoA from acetate
Step 1 of 2: acetate kinase (EC 2.7.2.1). Genes: ackA (EJA03_09990, A0A3R9L1X8), ackA (EJA03_18440, A0A427TXF3)
  acetate + ATP = acetyl phosphate + ADP [RHEA:11352]
Step 2 of 2: phosphate acetyltransferase (EC 2.3.1.8). Genes: EJA03_09985 (A0A3R9FPF9)
  acetyl-CoA + phosphate = acetyl phosphate + CoA [RHEA:19521]

Pathway: acetyl-CoA biosynthesis (metabolic intermediate biosynthesis) in Vibrio pectenicida.
